One subsystem of 2494701.30 (emmamglass/ProbioticsAndWomensHealth), a genome-scale metabolic model of Enterobacter chengduensis: 3 reactions and 5 genes.
The model file names no subsystems; reactions are grouped by the subsystem or pathway that their identifiers have in BiGG, VMH, KEGG or MetaCyc, so a group may be only a fragment of its pathway.
Gene identifiers with a prefix, such as eau:DI57_19545, appear to be sequence matches in KEGG and can belong to other species.

reaction | equation | compartment | EC | gene rule | PMID
R08911 | Butirosin B <=> Butirosin A | cytosol | 5.1.3.- | ag:BAE07069 | -
FMNH2:NAD+ oxidoreductase | NAD + FMNH2 <=> NADH + FMN + H+ | cytosol | 1.5.1.-, 1.5.1.29, 1.5.1.39 | eau:DI57_19545 or ag:BAE07058 or echg:FY206_03525 | -
FMN reductase | NADPH + FMN + H+ <=> NADP + FMNH2 | cytosol | 1.5.1.-, 1.5.1.29, 1.5.1.38 | ecls:LI67_008810 or ag:BAE07058 | -

Subsystem: Butirosin and neomycin biosynthesis